A KEGG organism pathway
Organism: Acinetobacter wuhouensis (Prokaryotes > Bacteria > other Gammaproteobacteria > Acinetobacter)
Projected from a reference pathway through KEGG orthologs, so not all of it need apply to this organism.

Reactions:
* 4-Fumarylacetoacetate => Fumarate + Acetoacetate. Acetoacetate + Fumarate <=> 4-Fumarylacetoacetate + H2O (R01364, EC 3.7.1.2). Catalysed by fumarylacetoacetase: fahA (BEN71_06350).
* Acrylamide => Acrylic acid. Acrylic acid + Ammonia <=> Acrylamide + H2O (R05551, EC 3.5.1.4). Catalysed by amidase: BEN71_09315.
* 2-Hydroxy-6-oxoocta-2,4,7-trienoate => Acrylic acid + 2-Hydroxy-2,4-pentadienoate. 2-Hydroxy-6-oxoocta-2,4,7-trienoate + H2O <=> 2-Hydroxy-2,4-pentadienoate + Acrylic acid (R05362, EC 3.7.1.9). Catalysed by 2-hydroxymuconate-semialdehyde hydrolase: BEN71_02710.
* 2-Phenylacetamide => Phenylacetic acid. 2-Phenylacetamide + H2O <=> Phenylacetic acid + Ammonia (R02540, EC 3.5.1.4). Catalysed by amidase: BEN71_09315.

This pathway is Styrene degradation - Acinetobacter wuhouensis.
KEGG pathway awu00643
Class: Metabolism > Xenobiotics biodegradation and metabolism
